MapMan bin: DNA damage response > homologous recombination repair (HR) > BRCC regulatory holo-complex > component RAD51
Species: Glycine max
Database: MapMan bin assignment (MapMan store resource 533)
Identifier: 14.3.1.5
Parent bin: DNA damage response > homologous recombination repair (HR) > BRCC regulatory holo-complex

Genes assigned to this bin (2):
- LOC100812213 (DNA repair protein RAD51 homolog 1)
- LOC100820307 (DNA repair protein RAD51 homolog A)
